Organism: Cytospora leucostoma. Proteins placed by automatic annotation (unreviewed entries).

Sub-pathway: protoheme from protoporphyrin-IX
Step 1 of 1: protoporphyrin ferrochelatase (EC 4.98.1.1). Genes: VPNG_06046 (A0A423WX23)
  heme b + 2 H(+) = protoporphyrin IX + Fe(2+) [RHEA:22584]

Pathway: protoheme biosynthesis (porphyrin-containing compound metabolism) in Cytospora leucostoma.
